Organism: Pisum sativum
Source: MapMan bin assignment (PLAZA 5.0)

Genes assigned to this bin (1):
- Psat1g219920

MapMan bin: Protein homeostasis > proteolysis > cysteine-type peptidase activities > C50-class protease separase (AESP)
Identifier: 19.4.1.6
Parent bin: Protein homeostasis > proteolysis > cysteine-type peptidase activities
